Lysine degradation in Lelliottia amnigena
Subsystem of Lelliottia_amnigena_S43_bc43__testmultiplegenomes_RAST_fbamodel_SEED_model (TheMEMOLab/SalmonMicrobialGenomeAtlas_SMGA), a genome-scale metabolic model of Lelliottia amnigena. It holds 3 reactions and 5 genes.
The model file names no subsystems; reactions are grouped by the subsystem or pathway that their identifiers have in BiGG, VMH, KEGG or MetaCyc, so a group may be only a fragment of its pathway.

reaction | equation | compartment | EC | gene rule | PMID
rxn00322_c0: L lysine carboxy lyase cadaverine forming | L-Lysine + H+ -> CO2 + Cadaverine | cytosol_0 | 4.1.1.18 | Lelliottia_amnigena_S43_bc43__testmultiplegenomes.RAST.CDS.5890 or Lelliottia_amnigena_S43_bc43__testmultiplegenomes.RAST.CDS.5892 or Lelliottia_amnigena_S43_bc43__testmultiplegenomes.RAST.CDS.5893 or Lelliottia_amnigena_S43_bc43__testmultiplegenomes.RAST.CDS.5891 | -
rxn02916_c0: 6-Amino-2-oxohexanoate cyclation | 2-Oxo-6-aminocaproate -> H2O + H+ + delta1-Piperideine-2-carboxylate | cytosol_0 | - | unknown gene | -
rxn00321_c0: L-Lysine 2,3-aminomutase | L-Lysine <-> L-beta-Lysine | cytosol_0 | 5.4.3.2 | Lelliottia_amnigena_S43_bc43__testmultiplegenomes.RAST.CDS.91 | -